NAD biosynthesis in Roseiflexus RS-1

Genome GCF_000016665.1 (Chloroflexota); 6 of 9 orthologous groups present.

- NadB, Aspartate oxidase (COG0029; EC 1.4.3.16): ROSERS_RS02260 (WP_011955223.1, 534 aa)
  L-aspartate + O2 = iminosuccinate + H2O2
- NadA, Quinolinate synthase (COG0379; EC 2.5.1.72): ROSERS_RS02265 (WP_011955224.1, 343 aa)
  iminosuccinate + dihydroxyacetone phosphate = quinolinate + phosphate + 2 H2O + H(+)
- NadC, Nicotinate-nucleotide pyrophosphorylase (COG0157; EC 2.4.2.19): ROSERS_RS02270 (WP_011955225.1, 296 aa)
  nicotinate beta-D-ribonucleotide + CO2 + diphosphate = quinolinate + 5-phospho-alpha-D-ribose 1-diphosphate + 2 H(+)
- PncB, Nicotinate phosphoribosyltransferase (COG1488; EC 6.3.4.21): ROSERS_RS06790 (WP_011956072.1, 455 aa)
  5-phospho-alpha-D-ribose 1-diphosphate + nicotinate + ATP + H2O = nicotinate beta-D-ribonucleotide + ADP + phosphate + diphosphate
- NadD, Nicotinate mononucleotide adenylyltransferase (COG1057; EC 2.7.7.18): ROSERS_RS11430 (WP_011956943.1, 199 aa), ROSERS_RS24870 (WP_011956227.1, 388 aa)
  nicotinate beta-D-ribonucleotide + ATP + H(+) = deamido-NAD(+) + diphosphate
- NadE, NAD+ synthase (COG0171; EC 6.3.1.5): ROSERS_RS13805 (WP_011957397.1, 686 aa), ROSERS_RS18810 (WP_011958347.1, 345 aa)
  deamido-NAD(+) + NH4(+) + ATP = AMP + diphosphate + NAD(+) + H(+)
Not found in this genome: NadR (COG1056), PncC (COG1546), NadR3 (COG3172)
